# O-Antigen nucleotide sugar biosynthesis - Microbacterium neungamense
KEGG pathway mnf00541
Organism: Microbacterium neungamense (Prokaryotes > Bacteria > Actinomycetota > Microbacterium)
Derived from the reference map by orthology, which does not show that the pathway is active here.
Class: Metabolism > Glycan biosynthesis and metabolism

dTDP-L-Rha biosynthesis, Glc-1P => dTDP-L-Rha (module M00793, complete in this genome):
1) D-Glucose 1-phosphate => dTDP-glucose. dTTP + D-Glucose 1-phosphate <=> Diphosphate + dTDP-glucose (R02328, EC 2.7.7.24). Catalysed by glucose-1-phosphate thymidylyltransferase: rfbA (JSY13_03910).
2) dTDP-glucose => dTDP-4-oxo-6-deoxy-D-glucose. dTDP-glucose <=> dTDP-4-oxo-6-deoxy-D-glucose + H2O (R06513, EC 4.2.1.46). Catalysed by dTDP-glucose 4,6-dehydratase: rfbB (JSY13_03915).
3) dTDP-4-oxo-6-deoxy-D-glucose <=> dTDP-4-dehydro-beta-L-rhamnose (R06514, EC 5.1.3.13). Catalysed by dTDP-4-dehydrorhamnose 3,5-epimerase/reductase: JSY13_03920.
4) dTDP-4-dehydro-beta-L-rhamnose => dTDP-L-rhamnose. dTDP-L-rhamnose + NADP+ <=> dTDP-4-dehydro-beta-L-rhamnose + NADPH + H+ (R02777, EC 1.1.1.133). Catalysed by dTDP-4-dehydrorhamnose 3,5-epimerase/reductase: JSY13_03920.

Further reactions:
UDP-glucose => UDP-glucuronate. UDP-glucose + H2O + 2 NAD+ <=> UDP-glucuronate + 2 NADH + 2 H+ (R00286, EC 1.1.1.22). Catalysed by UDPglucose 6-dehydrogenase: JSY13_02130.
N-Acetyl-D-mannosamine 6-phosphate <=> N-Acetylneuraminate 9-phosphate. N-Acetylneuraminate 9-phosphate + Orthophosphate <=> N-Acetyl-D-mannosamine 6-phosphate + Phosphoenolpyruvate + H2O (R04435, EC 2.5.1.56). Catalysed by N-acetylneuraminate synthase: JSY13_12270.
N-Acetyl-D-mannosamine => N-Acetylneuraminate. N-Acetylneuraminate + Orthophosphate <=> N-Acetyl-D-mannosamine + Phosphoenolpyruvate + H2O (R01804, EC 2.5.1.56). Catalysed by N-acetylneuraminate synthase: JSY13_12270.
D-Mannose 1-phosphate <=> GDP-mannose. GTP + D-Mannose 1-phosphate <=> Diphosphate + GDP-mannose (R00885, EC 2.7.7.13). Catalysed by mannose-1-phosphate guanylyltransferase: JSY13_08745.
D-Glucose 1-phosphate <=> UDP-glucose. UTP + D-Glucose 1-phosphate <=> Diphosphate + UDP-glucose (R00289, EC 2.7.7.9). Catalysed by UTP--glucose-1-phosphate uridylyltransferase: galU (JSY13_09425).
N-Acetyl-alpha-D-glucosamine 1-phosphate => UDP-N-acetyl-alpha-D-glucosamine. UTP + N-Acetyl-alpha-D-glucosamine 1-phosphate <=> Diphosphate + UDP-N-acetyl-alpha-D-glucosamine (R00416, EC 2.7.7.23). Catalysed by bifunctional UDP-N-acetylglucosamine pyrophosphorylase / glucosamine-1-phosphate N-acetyltransferase: glmU (JSY13_08875).

Other genes on the map:
galE (JSY13_09385): UDP-glucose 4-epimerase GalE [K01784; EC 5.1.3.2]
galE (JSY13_11030): UDP-glucose 4-epimerase GalE [K01784; EC 5.1.3.2]
glf (JSY13_03935): UDP-galactopyranose mutase [K01854; EC 5.4.99.9]
manA (JSY13_03975): mannose-6-phosphate isomerase, class I [K01809; EC 5.3.1.8]
JSY13_08700: phospho-sugar mutase [K01840; EC 5.4.2.8]

Modules complete in this genome:
dTDP-L-Rha biosynthesis, Glc-1P => dTDP-L-Rha (M00793)
